Pathway: Monobactam biosynthesis - Paracoccus sp. Arc7-R13
KEGG pathway parr00261
Organism: Paracoccus sp. Arc7-R13 (Prokaryotes > Bacteria > Alphaproteobacteria > Paracoccus)
Projected from a reference pathway through KEGG orthologs, so not all of it need apply to this organism.
Class: Metabolism > Biosynthesis of other secondary metabolites

Reactions
  L-Aspartate => 4-Phospho-L-aspartate. ATP + L-Aspartate <=> ADP + 4-Phospho-L-aspartate (R00480, EC 2.7.2.4). Catalysed by aspartate kinase: EOJ32_05765, EOJ32_12950.
  Sulfate => Adenylyl sulfate. ATP + Sulfate <=> Diphosphate + Adenylyl sulfate (R00529, EC 2.7.7.4). Catalysed by sulfate adenylyltransferase: EOJ32_10680.
  Pyruvate + L-Aspartate 4-semialdehyde => (2S,4S)-4-Hydroxy-2,3,4,5-tetrahydrodipicolinate. L-Aspartate 4-semialdehyde + Pyruvate <=> (2S,4S)-4-Hydroxy-2,3,4,5-tetrahydrodipicolinate + H2O (R10147, EC 4.3.3.7). Catalysed by 4-hydroxy-tetrahydrodipicolinate synthase: EOJ32_04750, EOJ32_13050.
  (2S,4S)-4-Hydroxy-2,3,4,5-tetrahydrodipicolinate => 2,3,4,5-Tetrahydrodipicolinate. 2,3,4,5-Tetrahydrodipicolinate + NAD+ + H2O <=> (2S,4S)-4-Hydroxy-2,3,4,5-tetrahydrodipicolinate + NADH + H+ (R04198, EC 1.17.1.8). Catalysed by 4-hydroxy-tetrahydrodipicolinate reductase: EOJ32_01810.
  (2S,4S)-4-Hydroxy-2,3,4,5-tetrahydrodipicolinate => 2,3,4,5-Tetrahydrodipicolinate. 2,3,4,5-Tetrahydrodipicolinate + NADP+ + H2O <=> (2S,4S)-4-Hydroxy-2,3,4,5-tetrahydrodipicolinate + NADPH + H+ (R04199, EC 1.17.1.8). Catalysed by 4-hydroxy-tetrahydrodipicolinate reductase: EOJ32_01810.

Other genes on the map
  EOJ32_01765: aspartate-semialdehyde dehydrogenase [K00133; EC 1.2.1.11]
